Nucleotide excision repair - Leucobacter tenebrionis
KEGG pathway ltn03420
Organism: Leucobacter tenebrionis (Prokaryotes > Bacteria > Actinomycetota > Leucobacter)
Projected from a reference pathway through KEGG orthologs, so not all of it need apply to this organism.
Class: Genetic Information Processing > Replication and repair

[Genes]
mfd (KVY00_04350): transcription-repair coupling factor [K03723; EC 5.6.2.4]
uvrB (KVY00_00800): excinuclease ABC subunit UvrB [K03702]
uvrC (KVY00_00765): excinuclease ABC subunit UvrC [K03703]
KVY00_03115: ATP-dependent helicase [K03657; EC 5.6.2.4]
KVY00_03130: ATP-dependent helicase [K03657; EC 5.6.2.4]
KVY00_04645: UvrD-helicase domain-containing protein [K03657; EC 5.6.2.4]
polA (KVY00_00025): DNA polymerase I [K02335; EC 2.7.7.7]
ligA (KVY00_02890): NAD-dependent DNA ligase LigA [K01972; EC 6.5.1.2]
KVY00_05815: DEAD/DEAH box helicase [K10843; EC 5.6.2.4]
